LPS lipid A biosynthesis in Pseudazoarcus pumilus

Class: Bacterial outer membrane biogenesis. Proteins placed by automatic annotation (unreviewed entries).

Member: glucosamine-1-phosphate N-acetyltransferase (EC 2.3.1.157); UDP-N-acetylglucosamine diphosphorylase (EC 2.7.7.23). Genes: glmU (C0099_01225, A0A2I6S338)
  alpha-D-glucosamine 1-phosphate + acetyl-CoA = N-acetyl-alpha-D-glucosamine 1-phosphate + CoA + H(+) [RHEA:13725]
  N-acetyl-alpha-D-glucosamine 1-phosphate + UTP + H(+) = UDP-N-acetyl-alpha-D-glucosamine + diphosphate [RHEA:13509]
Member: UDP-3-O-(3-hydroxymyristoyl)glucosamine N-acyltransferase (EC 2.3.1.191). Genes: lpxD (C0099_07490, A0A2I6S6C1)
  a UDP-3-O-[(3R)-3-hydroxyacyl]-alpha-D-glucosamine + a (3R)-hydroxyacyl-[ACP] = a UDP-2-N,3-O-bis[(3R)-3-hydroxyacyl]-alpha-D-glucosamine + holo-[ACP] + H(+) [RHEA:53836]
Member: lipid-A-disaccharide synthase (EC 2.4.1.182). Genes: lpxB (C0099_07505, A0A2I6S6A6)
  a lipid X + a UDP-2-N,3-O-bis[(3R)-3-hydroxyacyl]-alpha-D-glucosamine = a lipid A disaccharide + UDP + H(+) [RHEA:67828]
